Organism: Aspergillus taichungensis. Proteins placed by automatic annotation (unreviewed entries).

Other members. Genes: BDW42DRAFT_196633 (A0A2J5HJI3), BDW42DRAFT_170235 (A0A2J5HTY4), BDW42DRAFT_69076 (A0A2J5I054), BDW42DRAFT_198403 (A0A2J5IAE4)

Pathway: cellulose degradation (glycan metabolism) in Aspergillus taichungensis.
